# O-Antigen repeat unit biosynthesis - Prevotella jejuni
KEGG pathway pje00542
Organism: Prevotella jejuni (Prokaryotes > Bacteria > Bacteroidota > Prevotella)
The steps and any description are KEGG's general ones. This genome's genes are matched to them by orthology.
Class: Metabolism > Glycan biosynthesis and metabolism

O-antigen is a repetitive glycan polymer synthesized as the most variable part in the lipopolysaccharide (LPS) biosynthesis (map00541). Structural diversity of O-antigen repeat units results from genetic diversity as summarized here for completely sequenced Escherichia coli genomes, many of which are for pathogenic strains.

Genes
- CRM71_12900: undecaprenyl-phosphate alpha-N-acetylglucosaminyl 1-phosphate transferase [K02851; EC 2.7.8.33, 2.7.8.35]
